# Amino acid metabolism > degradation > aromatic amino acid > tyrosine > fumarylacetoacetate hydrolase (FAH)

Organism: Olea europaea
Source: MapMan bin assignment (PLAZA 5.0)

Genes assigned to this bin (1):
- Oeu044422.1

Identifier: 4.2.8.4.4
Parent bin: Amino acid metabolism > degradation > aromatic amino acid > tyrosine
